Streptomycin biosynthesis - Qipengyuania soli
KEGG pathway qso00521
Organism: Qipengyuania soli (Prokaryotes > Bacteria > Alphaproteobacteria > Qipengyuania)
Derived from the reference map by orthology, which does not show that the pathway is active here.
Class: Metabolism > Biosynthesis of other secondary metabolites

## Reactions
* D-Glucose 6-phosphate <=> 1D-myo-Inositol 3-phosphate (R07324, EC 5.5.1.4). Catalysed by myo-inositol-1-phosphate synthase: IRL76_07365.
* 1D-myo-Inositol 3-phosphate => myo-Inositol. 1D-myo-Inositol 3-phosphate + H2O <=> myo-Inositol + Orthophosphate (R01187, EC 3.1.3.25). Catalysed by myo-inositol-1(or 4)-monophosphatase: IRL76_04660, IRL76_12425.
* D-Glucose => D-Glucose 6-phosphate. ATP + D-Glucose <=> ADP + D-Glucose 6-phosphate (R00299, EC 2.7.1.2). Catalysed by glucokinase: glk (IRL76_01315).
